EFNA4
Organism: Bos taurus

Receptors in cell-cell communication lists:
- EPHA1: listed by ConnectomeDB2025; inferred from the human pair; PMID 22568954
- EPHA10: listed by ConnectomeDB2025; inferred from the human pair; PMID 15777695, 33436772
- EPHA2: listed by ConnectomeDB2025; inferred from the human pair; PMID 10607706, 15777695, 22568954, 34484860
- EPHA3: listed by ConnectomeDB2025; inferred from the human pair; PMID 22568954, 8755474
- EPHA4: listed by ConnectomeDB2025; inferred from the human pair; PMID 10366629, 22568954
- EPHA5: listed by ConnectomeDB2025; inferred from the human pair; PMID 22568954, 8755474
- EPHA6: listed by ConnectomeDB2025; inferred from the human pair; PMID 22568954, 8755474
- EPHA7: listed by ConnectomeDB2025; inferred from the human pair; PMID 22568954, 8755474
- EPHA8: listed by ConnectomeDB2025; inferred from the human pair; PMID 10515610, 22568954
- EPHB1: listed by ConnectomeDB2025; inferred from the human pair; PMID 22568954
- EPHB2: listed by ConnectomeDB2025; inferred from the human pair; PMID 22568954
- EPHB3: listed by ConnectomeDB2025; inferred from the human pair; PMID 22568954
- EPHB4: listed by ConnectomeDB2025; inferred from the human pair; PMID 22568954
- EPHB6: listed by ConnectomeDB2025; inferred from the human pair; PMID 22568954